EMBL GEMs Acidaminococcus timonensis Marseille P2764: Alanine and Aspartate Metabolism
Organism: Acidaminococcus timonensis Marseille P2764
6 reactions and 7 genes.
The model file names no subsystems; reactions are grouped by the subsystem or pathway that their identifiers have in BiGG, VMH, KEGG or MetaCyc, so a group may be only a fragment of its pathway.

1. Alanine racemase, EC 5.1.1.1
   L-Alanine ⇌ D-Alanine  (cytosol)
   Genes: alr [WP_071142963_1]

2. L-alanine transaminase, EC 2.6.1.2
   2-Oxoglutarate + L-Alanine ⇌ L-Glutamate + Pyruvate  (cytosol)
   Genes: BQ5462_RS03495 [WP_071142031_1] or BQ5462_RS04925 [WP_071142306_1]

3. Aspartate transaminase, EC 2.6.1.1
   2-Oxoglutarate + L-Aspartate ⇌ L-Glutamate + Oxaloacetate  (cytosol)
   Genes: BQ5462_RS03495 [WP_071142031_1] or BQ5462_RS03990 [WP_071142147_1] or BQ5462_RS04925 [WP_071142306_1]

4. L-asparaginase, EC 3.5.1.38
   L-Asparagine + H2O → L-Aspartate + Ammonium  (cytosol)
   Genes: WP_071141723.1

5. L-aspartate oxidase, EC 1.4.3.2
   L-Aspartate + H2O + O2 → Hydrogen peroxide + Ammonium + Oxaloacetate  (cytosol)
   Genes: nadB [WP_071142587_1]

6. L-aspartase, EC 4.3.1.1
   L-Aspartate → Fumarate + Ammonium  (cytosol)
   Genes: BQ5462_RS03245 [WP_071141996_1]